Glycolysis in Chitinilyticum piscinae

Class: Carbohydrate degradation. Proteins placed by automatic annotation (unreviewed entries).

Sub-pathway: D-glyceraldehyde 3-phosphate and glycerone phosphate from D-glucose
Step 2 of 4: glucose-6-phosphate isomerase (EC 5.3.1.9). Genes: pgi (INR99_15790, A0A8J7FMD3)
  alpha-D-glucose 6-phosphate = beta-D-fructose 6-phosphate [RHEA:11816]
Step 4 of 4: fructose-bisphosphate aldolase (EC 4.1.2.13). Genes: INR99_05005 (A0A8J7FG04)
  beta-D-fructose 1,6-bisphosphate = D-glyceraldehyde 3-phosphate + dihydroxyacetone phosphate [RHEA:14729]

Sub-pathway: D-glyceraldehyde 3-phosphate from glycerone phosphate
Step 1 of 1: triose-phosphate isomerase (EC 5.3.1.1). Genes: tpiA (INR99_03870, A0A8J7FFL5), tpiA (INR99_05015, A0A8J7FYI6)
  D-glyceraldehyde 3-phosphate = dihydroxyacetone phosphate [RHEA:18585]

Sub-pathway: pyruvate from D-glyceraldehyde 3-phosphate
Step 2 of 5: phosphoglycerate kinase (EC 2.7.2.3). Genes: pgk (INR99_09895, A0A8J7FRP6)
  (2R)-3-phosphoglycerate + ATP = (2R)-3-phospho-glyceroyl phosphate + ADP [RHEA:14801]
Step 3 of 5: phosphoglycerate mutase (2,3-diphosphoglycerate-dependent) (EC 5.4.2.11); phosphoglycerate mutase (2,3-diphosphoglycerate-independent) (EC 5.4.2.12). Genes: gpmI (INR99_11070, A0A8J7FI58)
  (2R)-2-phosphoglycerate = (2R)-3-phosphoglycerate [RHEA:15901]
Step 4 of 5: phosphopyruvate hydratase (EC 4.2.1.11). Genes: eno (INR99_15080, A0A8J7K954)
  (2R)-2-phosphoglycerate = phosphoenolpyruvate + H2O [RHEA:10164]
Step 5 of 5: pyruvate kinase (EC 2.7.1.40). Genes: pyk (INR99_15100, A0A8J7FM68), pyk (INR99_05725, A0A8J7K181)
  pyruvate + ATP = phosphoenolpyruvate + ADP + H(+) [RHEA:18157]
